# Adenine and Adenosine Salvage I (PW497959)

Organism: Acinetobacter calcoaceticus PHEA-2
Category: Metabolic
Propagated by homology from PW002069

## Compounds and other labels in the diagram
Adenine; Adenosine; Ammonium; Hydrogen Ion; Hypoxanthine; Inosine; Inosinic acid; Phosphate; Phosphoribosyl pyrophosphate; Pyrophosphate; Ribose 1-phosphate; Water

## Summary
The salvage of adenine begins with adenine being transporter into the cytosol through a adeP hydrogen symporter. Once in the cytosol adenine is degraded by reacting with a ribose-1-phosphate through an adenosine phosphorylase resulting in the release of a phosphate and adenosine. Adenosine is then deaminated by reacting with water, a hydrogen ion and an adenosine deaminase resulting in the release of an ammonium and a inosine . Inosine then reacts with a phosphate through a inosine phosphorylase resulting in the release of a ribose 1-phosphate and a hypoxanthine. Hypoxanthine reacts with a PRPP through a hypoxanthine phosphoribosyltransferase resulting in the release of a pyrophosphate and a IMP molecule.